# Tigd2
Organism: Rattus norvegicus (translated from human by orthology)
Evidence: text mining, prediction, high-throughput screens or automatic expansion of pathway diagrams; not curated as such by hand
Identifier: F1LVC4

Text-mined or predicted regulation:
1. Transcription factors without a cited paper, each regulates transcription of Tigd2: Cebpb [ENCODE-proximal]; Egr1, Fos, Hnf4a [PAZAR, DoRothEA confidence D]